D-alanine biosynthesis in Brachybacterium faecium DSM 4810

Class: Amino-acid biosynthesis. Proteins placed by automatic annotation (unreviewed entries).

Sub-pathway: D-alanine from L-alanine
Step 1 of 1: alanine racemase (EC 5.1.1.1). Genes: Bfae_23160 (C7MEV9)
  L-alanine = D-alanine [RHEA:20249]
